Glycolysis in Marinobacter salinexigens

Class: Carbohydrate degradation. Proteins placed by automatic annotation (unreviewed entries).

Sub-pathway: D-glyceraldehyde 3-phosphate and glycerone phosphate from D-glucose
Step 2 of 4: glucose-6-phosphate isomerase (EC 5.3.1.9). Genes: pgi (FWJ25_18450, A0A5B0V834)
  alpha-D-glucose 6-phosphate = beta-D-fructose 6-phosphate [RHEA:11816]
Step 3 of 4: diphosphate--fructose-6-phosphate 1-phosphotransferase (EC 2.7.1.90). Genes: pfp (FWJ25_11795, A0A5B0VEZ8)
  beta-D-fructose 6-phosphate + diphosphate = beta-D-fructose 1,6-bisphosphate + phosphate + H(+) [RHEA:13613]
Step 4 of 4: fructose-bisphosphate aldolase (EC 4.1.2.13). Genes: FWJ25_10405 (A0A5B0VGW9), FWJ25_02470 (A0A5B0VP95)
  beta-D-fructose 1,6-bisphosphate = D-glyceraldehyde 3-phosphate + dihydroxyacetone phosphate [RHEA:14729]

Sub-pathway: D-glyceraldehyde 3-phosphate from glycerone phosphate
Step 1 of 1: triose-phosphate isomerase (EC 5.3.1.1). Genes: tpiA (FWJ25_01280, A0A5B0VNM1)
  D-glyceraldehyde 3-phosphate = dihydroxyacetone phosphate [RHEA:18585]

Sub-pathway: pyruvate from D-glyceraldehyde 3-phosphate
Step 2 of 5: phosphoglycerate kinase (EC 2.7.2.3). Genes: pgk (FWJ25_02465, A0A5B0VNR1)
  (2R)-3-phosphoglycerate + ATP = (2R)-3-phospho-glyceroyl phosphate + ADP [RHEA:14801]
Step 3 of 5: phosphoglycerate mutase (2,3-diphosphoglycerate-dependent) (EC 5.4.2.11); phosphoglycerate mutase (2,3-diphosphoglycerate-independent) (EC 5.4.2.12). Genes: gpmI (FWJ25_01785, A0A5B0VNE0)
  (2R)-2-phosphoglycerate = (2R)-3-phosphoglycerate [RHEA:15901]
Step 4 of 5: phosphopyruvate hydratase (EC 4.2.1.11). Genes: eno (FWJ25_09820, A0A5B0VGL6)
  (2R)-2-phosphoglycerate = phosphoenolpyruvate + H2O [RHEA:10164]
Step 5 of 5: pyruvate kinase (EC 2.7.1.40). Genes: pyk (FWJ25_05925, A0A5B0VJT7)
  pyruvate + ATP = phosphoenolpyruvate + ADP + H(+) [RHEA:18157]

Not placed at a step:
Other members. Genes: FWJ25_19545 (A0A5B0UZW2)
